Gluconeogenesis in Sphaerosporella brunnea

Class: Carbohydrate biosynthesis. Proteins placed by automatic annotation (unreviewed entries).

Member: triose-phosphate isomerase (EC 5.3.1.1). Genes: FN846DRAFT_952706 (A0A5J5EUF7)
  D-glyceraldehyde 3-phosphate = dihydroxyacetone phosphate [RHEA:18585]
Member: phosphoenolpyruvate carboxykinase (ATP) (EC 4.1.1.49). Genes: FN846DRAFT_898121 (A0A5J5F1Q7)
  oxaloacetate + ATP = phosphoenolpyruvate + ADP + CO2 [RHEA:18617]
Member: pyruvate carboxylase (EC 6.4.1.1). Genes: FN846DRAFT_900327 (A0A5J5ELU0), FN846DRAFT_965842 (A0A5J5EM20)
  hydrogencarbonate + pyruvate + ATP = oxaloacetate + ADP + phosphate + H(+) [RHEA:20844]
